# Nucleotide excision repair - Pectobacterium parmentieri RNS 08-42-1A
KEGG pathway ppar03420
Organism: Pectobacterium parmentieri RNS 08-42-1A (Prokaryotes > Bacteria > Enterobacteria > Pectobacterium)
Projected from a reference pathway through KEGG orthologs, so not all of it need apply to this organism.
Class: Genetic Information Processing > Replication and repair

Nucleotide excision repair (NER) is a mechanism to recognize and repair bulky DNA damage caused by compounds, environmental carcinogens, and exposure to UV-light. In humans hereditary defects in the NER pathway are linked to at least three diseases: xeroderma pigmentosum (XP), Cockayne syndrome (CS), and trichothiodystrophy (TTD). The repair of damaged DNA involves at least 30 polypeptides within two different sub-pathways of NER known as transcription-coupled repair (TCR-NER) and global genome repair (GGR-NER). TCR refers to the expedited repair of lesions located in the actively transcribed strand of genes by RNA polymerase II (RNAP II). In GGR-NER the first step of damage recognition involves XPC-hHR23B complex together with XPE complex (in prokaryotes, uvrAB complex). The following steps of GGR-NER and TCR-NER are similar.

## Genes
- A8F97_04710: transcription-repair coupling factor [K03723; EC 5.6.2.4]
- A8F97_00365: excinuclease ABC subunit A [K03701]
- A8F97_03875: excinuclease ABC subunit B [K03702]
- A8F97_10420: excinuclease ABC subunit C [K03703]
- A8F97_20690: DNA helicase II [K03657; EC 5.6.2.4]
- A8F97_18875: DNA polymerase I [K02335; EC 2.7.7.7]
- ligA (A8F97_00820): DNA ligase (NAD(+)) LigA [K01972; EC 6.5.1.2]
- A8F97_18995: DNA ligase B [K01972; EC 6.5.1.2]
